Organism: Nocardioides luti. Proteins placed by automatic annotation (unreviewed entries).

Sub-pathway: 5-phospho-alpha-D-ribose 1-diphosphate from D-ribose 5-phosphate (route I)
Step 1 of 1: ribose-phosphate diphosphokinase (EC 2.7.6.1). Genes: prs (H5V45_07035, A0A7X0V9V8)
  D-ribose 5-phosphate + ATP = 5-phospho-alpha-D-ribose 1-diphosphate + AMP + H(+) [RHEA:15609]

Pathway: 5-phospho-alpha-D-ribose 1-diphosphate biosynthesis (metabolic intermediate biosynthesis) in Nocardioides luti.
